Pathway: Phenylalanine metabolism - Clostridium ljungdahlii
KEGG pathway clj00360
Organism: Clostridium ljungdahlii (Prokaryotes > Bacteria > Clostridia > Clostridium)
Projected from a reference pathway through KEGG orthologs, so not all of it need apply to this organism.
Class: Metabolism > Amino acid metabolism

[Reactions]
- trans-Cinnamate => Phenylpropanoate. Phenylpropanoate + NAD+ <=> trans-Cinnamate + NADH + H+ (R02252, EC 1.3.1.31). Catalysed by 2-enoate reductase: CLJU_c33480, CLJU_c29840.
- Phenylpyruvate <=> L-Phenylalanine. L-Phenylalanine + 2-Oxoglutarate <=> Phenylpyruvate + L-Glutamate (R00694, EC 2.6.1.1, 2.6.1.9). Catalysed by aspartate aminotransferase: aspC2 (CLJU_c21290), aspC1 (CLJU_c13340); histidinol-phosphate aminotransferase: CLJU_c11720; aspartate aminotransferase: CLJU_c04650.
- Phenylethyl alcohol <=> Phenylacetaldehyde. Phenylethyl alcohol + NAD+ <=> Phenylacetaldehyde + NADH + H+ (R02611, EC 1.1.1.90). Catalysed by aryl-alcohol dehydrogenase: CLJU_c16150, CLJU_c38580.

[Compounds on the reference map, across all species]
Pyruvate; Acetyl-CoA; Succinate; L-Phenylalanine; L-Tyrosine; Acetaldehyde; Succinyl-CoA; Fumarate; Phenylpyruvate; trans-Cinnamate; Benzoyl-CoA; Phenylacetyl-CoA; 2-Hydroxy-2,4-pentadienoate; Phenylacetaldehyde; 4-Hydroxyphenylacetate; 3-(2-Hydroxyphenyl)propanoate; trans-2-Hydroxycinnamate; alpha-Oxo-benzeneacetic acid; 3-Oxoadipyl-CoA; D-Phenylalanine; 2-Phenylacetamide; 2-Hydroxy-3-phenylpropenoate; N-Acetyl-L-phenylalanine; 4-Hydroxy-2-oxopentanoate; 3-(2,3-Dihydroxyphenyl)propanoate; Phenylacetylglutamine; 2-Hydroxy-6-oxonona-2,4-diene-1,9-dioate; Phenethylamine; 3-Hydroxyphenylacetate; Phenylacetylglycine; Phenyllactate; Phenylpropanoate; 2-Hydroxyphenylacetate; Phenylethyl alcohol; 2,6-Dihydroxyphenylacetate; Phenylacetic acid; 3-(3-Hydroxyphenyl)propanoic acid; cis-3-(Carboxy-ethyl)-3,5-cyclo-hexadiene-1,2-diol; trans-3-Hydroxycinnamate; cis-3-(3-Carboxyethenyl)-3,5-cyclohexadiene-1,2-diol; trans-2,3-Dihydroxycinnamate; 2-Hydroxy-6-ketononatrienedioate; 5-Carboxy-2-pentenoyl-CoA; (3S)-3-Hydroxyadipyl-CoA; Phenylglyoxylyl-CoA; 3-Oxo-5,6-dehydrosuberyl-CoA; 3-Oxo-5,6-dehydrosuberyl-CoA semialdehyde; 2-Oxepin-2(3H)-ylideneacetyl-CoA; 2-(1,2-Epoxy-1,2-dihydrophenyl)acetyl-CoA

[Related pathways]
- Glycolysis / Gluconeogenesis; Citrate cycle (TCA cycle); Tyrosine metabolism; Benzoate degradation; Phenylalanine, tyrosine and tryptophan biosynthesis
